Sulfur metabolism in Methylobacterium mesophilicum SR1 6 6
Subsystem of AGORA2 Methylobacterium mesophilicum SR1 6 6, a genome-scale metabolic model of Methylobacterium mesophilicum SR1 6 6, version 2.01. It holds 8 reactions and 15 genes.
Reactions are grouped by the subsystem they have in other AGORA2 strains.

- Menaquinol 8 + Phosphoadenosine phosphosulfate => 2 H+ + Menaquinone 8 + adenosine 3,5-bismonophosphate(4-) + Sulfite in the cytoplasm. Adenosine phosphosulfate reductase (Menaquinol) (EC 1.8.4.8), encoded by 908290.3.4498_12.peg.
- 5 H+ + 3 NADPH + Sulfite => 3 H2O + Hydrogen sulfide + 3 NADP+ in the cytoplasm. sulfite reductase (NADPH2) (EC 1.8.1.2), encoded by 908290.3.4031_15.peg or 908290.3.4032_14.peg or 908290.3.4495_14.peg or 908290.3.4496_15.peg.
- 2 Reduced glutathione + thiosulfate(2-) <=> Oxidized glutathione + Hydrogen sulfide + Sulfite in the cytoplasm. Thiosulfate thiol sulfurtransferase, encoded by g.32388.CDS.5403 or g.32388.CDS.522.
- ATP + GTP + H2O + sulfate => 5-adenylyl sulfate(2-) + GDP + phosphate + Diphosphate in the cytoplasm. Sulfate adenyltransferase (EC 2.7.7.4), encoded by 908290.3.peg.4499 or 908290.3.peg.4500.
- 2-Oxoglutarate + O2 + Taurine => Aminoacetaldehyde + CO2 + H+ + Sulfite + Succinate in the cytoplasm. Taurine dioxygenase (EC 1.14.11.17), encoded by g.32388.CDS.2988.
- Reduced FMN + O2 + Taurine => Aminoacetaldehyde + FMN + H2O + H+ + Sulfite in the cytoplasm. FMN-dependent monooxygenase taurine, encoded by g.32388.CDS.4764 or g.32388.CDS.3370.
- H2O + Phosphoadenosine phosphosulfate + Reduced thioredoxin => AMP + 2 H+ + phosphate + Sulfite + Oxidized thioredoxin in the cytoplasm. AMP,sulfite:thioredoxin-disulfide oxidoreductase(adenosine-5-phosphosulfate-forming) (EC 1.8.4.10), encoded by g.32388.CDS.4906 and g.32388.CDS.4906.
- H+ + NADPH + Oxidized thioredoxin <=> NADP+ + Reduced thioredoxin in the cytoplasm. Thioredoxin reductase (EC 1.8.1.9), encoded by g.32388.CDS.862 or g.32388.CDS.4830.